EMBL GEMs Micromonospora sediminicola DSM 45794, a genome-scale metabolic model of Micromonospora sediminicola DSM 45794: subsystems with one or two reactions
The model file names no subsystems; reactions are grouped by the subsystem or pathway that their identifiers have in BiGG, VMH, KEGG or MetaCyc, so a group may be only a fragment of its pathway.

Benzoate degradation
- Coenzyme A + 3-Oxoadipyl-CoA -> Acetyl-CoA + Succinyl-CoA in the cytosol. 3-oxoadipyl-CoA thiolase (EC 2.3.1.174), encoded by WP_091580068.1 or WP_091581929.1.

Urea cycle and metabolism of amino groups
- 4-Aminobutanal + H2O + Nicotinamide adenine dinucleotide phosphate -> 4-Aminobutanoate + 2 H+ + Nicotinamide adenine dinucleotide phosphate - reduced in the cytosol. 4-Aminobutyraldehyde:NAD+ oxidoreductase (EC 1.2.1.3), encoded by WP_091581710.1.

Aminosugars metabolism
- N-Acetyl-D-glucosamine 6-phosphate <-> N-Acetyl-D-glucosamine 1-phosphate in the cytosol. Phosphoacetylglucosamine mutase (EC 5.4.2.3), encoded by WP_091570224.1.

Nucleotides
- DAMP + DATP <-> 2 DADP in the cytosol. Adenylate kinase (d form), encoded by WP_091570097.1.
- ATP + H+ + Sulfate -> Adenosine 5'-phosphosulfate + Diphosphate in the cytosol. Sulfate adenylyltransferase (EC 2.7.7.4), encoded by WP_091582478.1 and WP_091582481.1.

Purine synthesis
- Adenosine + GTP -> AMP + GDP + H+ in the cytosol. Adenosine kinase, encoded by WP_091573195.1.
- Adenosine + DGTP -> AMP + DGDP + H+ in the cytosol. Adenosine kinase, encoded by WP_091573195.1.

Thiamine metabolism
- 5-amino-1-(5-phospho-D-ribosyl)imidazole + 2 H+ -> 4-Amino-5-hydroxymethyl-2-methylpyrimidine + Glycolaldehyde + Phosphate in the cytosol. 4 amino 5 hydroxymethyl 2 methylpyrimidine synthetase, encoded by WP_091570151.1.

Coenzymes and prosthetic groups
- 5-amino-1-(5-phospho-D-ribosyl)imidazole + H2O -> 4-Amino-5-hydroxymethyl-2-methylpyrimidine + Glycolaldehyde + 0.5 O2 + Phosphate in the cytosol. 4 amino 5 hydroxymethyl 2 methylpyrimidine synthetase, encoded by WP_091570151.1.

IMP Biosynthesis
- 5-amino-1-(5-phospho-D-ribosyl)imidazole + CO2 <-> 5-amino-1-(5-phospho-D-ribosyl)imidazole-4-carboxylate + H+ in the cytosol. Phosphoribosylaminoimidazole carboxylase (EC 4.1.1.21), encoded by WP_091581823.1 and WP_091581827.1.

Stickland Reaction
- 2-Oxoglutarate + D-Alanine <-> D-Glutamate + Pyruvate in the cytosol. D-alanine transaminase (EC 2.6.1.21), no gene assigned.

Glycerolipid metabolism
- D-Glyceraldehyde + H+ + Nicotinamide adenine dinucleotide phosphate - reduced -> Glycerol + Nicotinamide adenine dinucleotide phosphate in the cytosol. Alcohol dehydrogenase  glycerol  NADP (EC 1.1.1.72), encoded by WP_091574048.1 or WP_091580050.1.
- D-Glyceraldehyde + H2O + Nicotinamide adenine dinucleotide -> (R)-Glycerate + 2 H+ + Nicotinamide adenine dinucleotide - reduced in the cytosol. D-Glyceraldehyde dehydrogenase (EC 1.2.1.3), encoded by WP_091581710.1 or WP_091582316.1.

Ubiquinone Biosynthesis
- 2-Demethylmenaquinone 8 + S-Adenosyl-L-methionine + H+ -> S-Adenosyl-L-homocysteine + Menaquinol 8 in the cytosol. S-adenosylmethione:2-demthylmenaquinone methyltransferase (menaquinone 8), encoded by WP_091565145.1.

Starch metabolism
- 199 H2O + Amylose (n=300 repeat units, alpha-1,4-glc) -> 100 D-Glucose + 100 Maltose in the extracellular space. Amylose hydrolysis by alpha-1,4-amylase, encoded by WP_091578544.1.

ATP-driven transport
- ATP [cytosol] + H2O [cytosol] + L-Arginine [extracellular space] -> ADP [cytosol] + L-Arginine [cytosol] + H+ [cytosol] + Phosphate [cytosol]. L-arginine transport via ABC system (EC 3.6.3.21), encoded by WP_091573882.1 and WP_091574042.1 and WP_091574043.1.

Urea cycle/amino group metabolism
- L-Arginine + H2O -> Ornithine + Urea in the cytosol. Arginase (EC 3.5.3.1), encoded by WP_091571379.1.

Glycine, serine and threonine metabolism
- Betaine aldehyde + H2O + Nicotinamide adenine dinucleotide -> Glycine betaine + 2 H+ + Nicotinamide adenine dinucleotide - reduced in the cytosol. Betaine-aldehyde dehydrogenase (EC 1.2.1.8), encoded by WP_091579276.1 or WP_091582320.1.
- Glycine + H+ + Lipoylprotein -> CO2 + S Aminomethyldihydrolipoylprotein in the cytosol. Glycine-cleavage complex (EC 1.4.4.2), encoded by WP_091574410.1.

Alternate Carbon and Nitrogen source, Amines and Polyamines Metabolism
- Betaine aldehyde + H2O + Nicotinamide adenine dinucleotide phosphate -> Glycine betaine + 2 H+ + Nicotinamide adenine dinucleotide phosphate - reduced in the cytosol. Betaine-aldehyde dehydrogenase (EC 1.2.1.8), encoded by WP_091579276.1 or WP_091582320.1.
- H2O + Choline sulfate -> Choline + H+ + Sulfate in the cytosol. CHOLINE-SULFATASE-RXN (EC 3.1.6.6), encoded by WP_091573657.1.

Other Amino Acid Metabolism
- Choline + Nicotinamide adenine dinucleotide -> Betaine aldehyde + H+ + Nicotinamide adenine dinucleotide - reduced in the cytosol. Choline dehydrogenase (EC 1.1.1.1), encoded by WP_091573342.1.
- D-Alanine + H2O + O2 -> Hydrogen peroxide + Ammonium + Pyruvate in the cytosol. D amino acid oxidase (EC 1.4.3.3), encoded by WP_091578875.1.

Folate biosynthesis
- Dihydroneopterin -> Glycolaldehyde + 2 Amino 4 hydroxy 6 hydroxymethyl 7 8 dihydropteridine in the cytosol. Dihydroneopterin aldolase, no gene assigned.

UTP/CTP de novo Synthesis
- (S)-Dihydroorotate + Menaquinone 6 <-> Orotate + Menaquinol 6 in the cytosol. DHORD3 (EC 1.3.3.1), encoded by WP_091578034.1.

Riboflavin metabolism
- GTP + 3 H2O -> Formate + 2 H+ + Diphosphate + 2 5 Diamino 6 hydroxy 4 5 phosphoribosylamino pyrimidine in the cytosol. GTP cyclohydrolase II, encoded by WP_091574036.1 or WP_091577983.1.
- H+ + H2O + 2 5 Diamino 6 hydroxy 4 5 phosphoribosylamino pyrimidine -> 5-Amino-6-(5'-phosphoribosylamino)uracil + Ammonium in the cytosol. Diaminohydroxyphosphoribosylaminopyrimidine deaminase, encoded by WP_091577991.1.

Energy Metabolism
- 2 Flavodoxin reduced + H+ + Nicotinamide adenine dinucleotide - reduced + 2 Nicotinamide adenine dinucleotide phosphate <-> 2 Flavodoxin semi oxidized + Nicotinamide adenine dinucleotide + 2 Nicotinamide adenine dinucleotide phosphate - reduced in the cytosol. Flavodoxin : nadp reductase, no gene assigned.
- 3 H+ [cytosol] + Nicotinamide adenine dinucleotide - reduced [cytosol] + Ubiquinone [cytosol] -> Nicotinamide adenine dinucleotide [cytosol] + 2 H+ [extracellular space] + Ubiquinol [cytosol]. NADH dehydrogenase, encoded by WP_091572470.1.

Respiratory chain
- Nicotinamide adenine dinucleotide phosphate + Reduced ferredoxin <-> H+ + Nicotinamide adenine dinucleotide phosphate - reduced + Oxidized ferredoxin in the cytosol. FRDO (EC 1.18.1.2), encoded by WP_091582764.1 and WP_091582768.1.
- D-Lactate + Menaquinone 6 -> Pyruvate + Menaquinol 6 in the cytosol. LDH D1, no gene assigned.

One carbon pool by folate
- 5,6,7,8-Tetrahydrofolate + S Aminomethyldihydrolipoylprotein -> 5,10-Methylenetetrahydrofolate + Ammonium + Dihydrolipolprotein in the cytosol. Glycine cleavage complex (EC 2.1.2.10), encoded by WP_091577148.1.

Glucan Metabolism
- 3 H2O + Beta-1,3/1,4-glucan (Barley, n=4, Glc beta1->3,4 Glc) -> 4 D-Glucose in the cytosol. Glucan hydrolysis by beta-1,4- and beta-1,3 glucosidase, encoded by WP_091574018.1 or WP_091574247.1.
- 5 H2O + Beta-1,3/1,4-glucan (Barley, n=6, Glc beta1->3,4 Glc) -> 6 D-Glucose in the cytosol. Glucan hydrolysis by beta-1,4- and beta-1,3 glucosidase, encoded by WP_091574018.1 or WP_091574247.1.

Glyoxylate and dicarboxylate metabolism
- Glycolate + O2 -> Glyoxylate + Hydrogen peroxide in the cytosol. Glycolate oxidase (EC 1.1.3.15), encoded by WP_091569114.1.
- Glyoxylate + H2O + Nicotinamide adenine dinucleotide -> 2 H+ + Nicotinamide adenine dinucleotide - reduced + Oxalate in the cytosol. Glyoxylate oxidase, encoded by WP_091581710.1 or WP_091582316.1.

Glyoxylate Metabolism
- ATP + (R)-Glycerate -> 3-Phospho-D-glycerate + ADP + H+ in the cytosol. Glycerate kinase (EC 2.7.1.31), encoded by WP_091573193.1.
- Glyoxylate + H+ + Nicotinamide adenine dinucleotide - reduced -> Glycolate + Nicotinamide adenine dinucleotide in the cytosol. Glycolate dehydrogenase (NAD) (EC 1.1.1.79), encoded by WP_091574254.1.

Glycogen Metabolism
- 1124 H2O + Glycogen (n=1500 repeat units) (glc alpha 1,4/6 glc) -> 750 D-Glucose + 375 Maltose in the extracellular space. Glycogen hydrolysis by samylases, encoded by WP_091578544.1.

Calvin cycle/Pentose phosphate pathway
- (R)-S-Lactoylglutathione <-> Reduced glutathione + Methylglyoxal in the cytosol. Glyoxalase I; Ni-dependent (EC 4.4.1.5), encoded by WP_091579101.1.

Glutathione metabolism
- 2 Reduced glutathione + Hydrogen peroxide -> Oxidized glutathione + 2 H2O in the cytosol. Glutathione peridoxase (EC 1.11.1.9), encoded by WP_091573239.1.

Putative Transporters
- 3-hydroxycinnamic acid [extracellular space] + H+ [extracellular space] <-> 3-hydroxycinnamic acid [cytosol] + H+ [cytosol]. 3-hydroxycinnamic acid transport via proton symport, reversible, encoded by WP_091571459.1.
- 3-(3-hydroxy-phenyl)propionate [extracellular space] + H+ [extracellular space] <-> 3-(3-hydroxy-phenyl)propionate [cytosol] + H+ [cytosol]. 3-(3-hydroxyphenyl)propionate transport via proton symport, reversible, encoded by WP_091571459.1.

Terpenoid backbone biosynthesis
- Hydroxymethylglutaryl CoA -> Acetoacetate + Acetyl-CoA in the cytosol. Hydroxymethylglutaryl-CoA lyase (EC 4.1.3.4), encoded by WP_091566155.1 or WP_091574712.1.

Channel-type facilitator
- Potassium [cytosol] + H+ [extracellular space] -> H+ [cytosol] + Potassium [extracellular space]. Potassium transport out via proton antiport, encoded by WP_091565909.1 or WP_091579782.1 or WP_091579794.1 or WP_091579797.1 or WP_091583987.1.
- Nitrite [cytosol] -> Nitrite [extracellular space]. Nitrite transport, extracellular, encoded by WP_091570217.1.

Laminarine Metabolism
- H2O + Laminaribiose -> 2 D-Glucose in the cytosol. Laminaribiase, encoded by WP_091574018.1.
- 14 H2O + Laminarin (n=30 repeat units, beta -1,3 glc) -> 15 Laminaribiose in the extracellular space. Laminarinase (extracellular), encoded by WP_091574247.1.

Fructose and mannose metabolism
- GTP + H+ + D-Mannose 1-phosphate -> GDP-D-mannose + Diphosphate in the cytosol. Mannose 1 phosphate guanylyltransferase (EC 2.7.7.13), encoded by WP_091568060.1 or WP_091573210.1 or WP_091578527.1.

Inositol phosphate metabolism
- D-Glucose 6-phosphate -> 1D-myo-Inositol 1-phosphate in the cytosol. Myo Inositol 1 phosphate synthase (EC 5.5.1.4), encoded by WP_091567747.1 or WP_091573712.1.

1 2 Propanediol Catabolism
- Coenzyme A + Nicotinamide adenine dinucleotide + Propanal <-> H+ + Nicotinamide adenine dinucleotide - reduced + Propanoyl-CoA in the cytosol. Methylmalonate-semialdehyde dehydrogenase (propanol) (EC 1.2.1.87), encoded by WP_091573495.1.

Inositol Metabolism
- Coenzyme A + Malonate semialdehyde + Nicotinamide adenine dinucleotide -> Acetyl-CoA + CO2 + Nicotinamide adenine dinucleotide - reduced in the cytosol. Methylmalonate-semialdehyde dehydrogenase (malonic semialdehyde) (EC 1.2.1.27), encoded by WP_091573495.1.

Sugar Metabolism
- Maltoheptaose -> Maltooligosyltrehalose in the cytosol. MOTS, encoded by WP_091575394.1.
- H2O + Maltooligosyltrehalose -> Maltopentaose + Trehalose in the cytosol. MOTH, encoded by WP_091575391.1.

NAD Metabolism
- ATP + Deamino-NAD+ + L-Glutamine + H2O -> AMP + L-Glutamate + H+ + Nicotinamide adenine dinucleotide + Diphosphate in the cytosol. Nicotinate-mononucleotide adenylyltransferase (EC 6.3.5.1), encoded by WP_091572845.1.
- Phosphate + N Ribosylnicotinamide C11H15N2O5 <-> H+ + Nicotinamide + Alpha-D-Ribose 1-phosphate in the cytosol. Purine nucleoside phosphorylase (EC 2.4.2.1), encoded by WP_091568373.1.

Nicotinate and nicotinamide metabolism
- H+ + Nicotinate + 5-Phospho-alpha-D-ribose 1-diphosphate -> Nicotinate D-ribonucleotide + Diphosphate in the cytosol. NAPRTase (EC 2.4.2.11), encoded by WP_091581035.1.

Purine metabolism
- ATP + IDP -> ADP + ITP in the cytosol. Nucleoside diphosphate kinase  ATPIDP (EC 2.7.4.6), encoded by WP_091571867.1.

Other
- H+ + Ammonia <-> Ammonium in the cytosol. Ammomnium proton dissociation, spontaneous (no gene).

Biomass and maintenance functions
- ATP + H2O -> ADP + H+ + Phosphate in the cytosol. Nucleoside-triphosphatase (ATP) (EC 3.6.4.9), encoded by WP_091565933.1 or WP_091569066.1 or WP_091576977.1 or WP_091577226.1.
- ATP + H2O -> ADP + H+ + Phosphate in the cytosol. ATP maintenance requirement (EC 3.6.1.15, 3.6.1.3, 3.6.1.5), spontaneous (no gene).

Nitrite metabolism
- Nitrate + Reduced thioredoxin -> H2O + Nitrite + Oxidized thioredoxin in the cytosol. NTRARz, encoded by WP_091580540.1.

Photorespiration/Glyoxylate Degredation
- H+ + Oxalate -> CO2 + Formate in the cytosol. Oxalate decarboxylase (EC 4.1.1.2), encoded by WP_091581184.1.

Aromatic Acid Breakdown
- Phenylacetic acid [extracellular space] <-> Phenylacetic acid [periplasm]. Phenylacetic acid transport via outer membrane porin, encoded by WP_091574334.1.

Gluconeogenesis
- H+ + Pyruvate + Lipoamide -> CO2 + S-Acetyldihydrolipoamide in the cytosol. Pyruvate dehydrogenase (lipoamide) (EC 1.2.4.1), encoded by WP_091574171.1 and WP_091577532.1.
- Coenzyme A + S-Acetyldihydrolipoamide <-> Acetyl-CoA + Dihydrolipoamide in the cytosol. Pyruvate dehydrogenase (dihydrolipoamide) reversible (EC 2.3.1.12), encoded by WP_091565952.1.

Respiration
- ATP + Diphosphate -> ADP + Inorganic triphosphate in the cytosol. Polyphosphate kinase, encoded by WP_091569136.1 or WP_091580471.1.
- ATP + Phosphate -> ADP + Diphosphate in the cytosol. Polyphosphate kinase, encoded by WP_091569136.1.

CoA Biosynthesis
- D-4'-Phosphopantothenate + ATP + L-Cysteine -> N-((R)-4-Phosphopantothenoyl)-L-cysteine + AMP + H+ + Diphosphate in the cytosol. 4'-Phosphopantothenate:L-cysteine ligase (EC 6.3.2.5), encoded by WP_091578022.1.

Vitamin B6 metabolism
- O2 + Pyridoxine -> Hydrogen peroxide + Pyridoxal in the cytosol. Pyridoxine oxidase (EC 1.4.3.5), encoded by WP_091583259.1.

Pyridoxine Metabolism
- 2 Hydrogen peroxide + Pyridoxamine -> 2 H2O + Ammonium + 0.5 O2 + Pyridoxal in the cytosol. Pyridoxal oxidase (EC 1.4.3.5), encoded by WP_091583259.1.

Alternate Carbon source
- H2O + Raffinose -> D-Fructose + Melibiose in the periplasm. Raffinose hydrolase (EC 3.2.1.26), no gene assigned.

Cofactor Metabolism
- Fe2+ + Sirohydrochlorin 2 -> 2 H+ + Siroheme in the cytosol. SHCHF2, encoded by WP_091571674.1.

Oxidoreduction of electron transfer metabolites
- H+ + Nicotinamide adenine dinucleotide phosphate - reduced + Succinyl-CoA <-> Coenzyme A + Nicotinamide adenine dinucleotide phosphate + Succinic semialdehyde in the cytosol. Succinyl-coA reductase (NADPH) (EC 1.2.1.76), encoded by WP_091571316.1.

Lipopolysaccharide biosynthesis
- DTDP-L-rhamnose + Nicotinamide adenine dinucleotide phosphate <-> DTDP-4-dehydro-6-deoxy-L-mannose + H+ + Nicotinamide adenine dinucleotide phosphate - reduced in the cytosol. DTDP-4-dehydrorhamnose reductase (EC 1.1.1.133), encoded by WP_091578097.1.

Cofactor and Prosthetic Group Metabolism
- Hydrogen peroxide + Reduced thioredoxin -> 2 H2O + Oxidized thioredoxin in the cytosol. Hydrogen peroxide reductase (thioredoxin) (EC 1.11.1.16), encoded by (WP_091567699.1 and WP_091580896.1) or (WP_091580896.1 and WP_091582637.1).

Tryptophan metabolism
- 2-Oxoglutarate + L-Tryptophan <-> L-Glutamate + Indolepyruvate in the cytosol. Tryptophan transaminase (EC 2.6.1.27), encoded by WP_091567686.1 or WP_091573615.1 or WP_091573617.1 or WP_091573899.1 or WP_091574161.1 or WP_091574562.1 or WP_091577329.1.

Transport, ABC system
- ATP [cytosol] + H2O [cytosol] + Urea [periplasm] -> ADP [cytosol] + H+ [cytosol] + Phosphate [cytosol] + Urea [cytosol]. Urea transport via ABC system (periplasm), encoded by WP_091573776.1 and WP_091573777.1 and WP_091573778.1 and WP_091573779.1 and WP_091573780.1.